One subsystem of AGORA2 Lactobacillus parabrevis ATCC 53295, a genome-scale metabolic model of Lactobacillus parabrevis ATCC 53295, version 2.01: 52 reactions and 28 genes.
Reactions are grouped by the subsystem they have in other AGORA2 strains.

reaction | equation | compartment | EC | gene rule | PMID
2,3-Cyclic UMP 3-nucleotidohydrolase | 2,3-cyclic UMP(1-) + H2O → 3-UMP(2-) + H+ | cytoplasm | 3.1.4.16 | F810_RS0105015 or F810_RS0101600 | -
2,3-Cyclic CMP 3-nucleotidohydrolase | 2,3-Cyclic CMP + H2O → 3-cmp + H+ | cytoplasm | 3.1.4.16 | F810_RS0101600 or F810_RS0105015 | -
2,3-Cyclic AMP 3-nucleotidohydrolase | 2,3-Cyclic AMP + H2O → 3-AMP(2-) + H+ | cytoplasm | 3.1.4.16 | F810_RS0101600 or F810_RS0105015 | -
2,3-Cyclic GMP 3-nucleotidohydrolase | 2,3-Cyclic GMP + H2O → 3-GMP + H+ | cytoplasm | 3.1.4.16 | F810_RS0105015 or F810_RS0101600 | -
Adenylate Kinase | AMP + ATP ⇌ 2 ADP | cytoplasm | 2.7.4.3 | F810_RS0110455 | -
adenylate kinase (Inorganic triphosphate) | AMP + triphosphate(5-) ⇌ ADP + Diphosphate | cytoplasm | 2.7.4.3 | F810_RS0110455 | -
ADPribose Diphosphatase | ADPribose + H2O → AMP + 2 H+ + alpha-D-Ribose 5-phosphate | cytoplasm | 3.6.1.13 | F810_RS0103405 | -
3, 5-Bisphosphate Nucleotidase | H2O + adenosine 3,5-bismonophosphate(4-) → AMP + phosphate | cytoplasm | 3.1.3.7, 3.1.3.97 | - | -
ATPcytidine 5-Phosphotransferase | ATP + Cytidine → ADP + CMP + H+ | cytoplasm | 2.7.1.213, 2.7.1.48 | F810_RS0109995 | -
cytidine kinase (GTP) | Cytidine + GTP → CMP + GDP + H+ | cytoplasm | 2.7.1.213, 2.7.1.48 | F810_RS0109995 | -
Cytidylate Kinase (CMP) | ATP + CMP ⇌ ADP + CDP | cytoplasm | 2.7.4.14, 2.7.4.25 | F810_RS0102680 | -
Nucleoside-Diphosphate Kinase (ATP:CDP) | ATP + CDP ⇌ ADP + CTP | cytoplasm | 2.7.4.6 | F810_RS0102435 | -
ribonucleoside-triphosphate reductase (CTP) | CTP + Reduced thioredoxin → dCTP + H2O + Oxidized thioredoxin | cytoplasm | 1.17.4.2 | F810_RS0110955 | -
Nucleoside-Diphosphate Kinase (ATP:dCDP) | ATP + dCDP ⇌ ADP + dCTP | cytoplasm | 2.7.4.6 | F810_RS0102435 | -
Ribonucleoside-Diphosphate Reductase (CDP) | CDP + Reduced thioredoxin → dCDP + H2O + Oxidized thioredoxin | cytoplasm | 1.17.4.1 | F810_RS12800 and F810_RS0107470 and F810_RS0100085 | -
Cytidylate Kinase (dCMP) | ATP + dCMP ⇌ ADP + dCDP | cytoplasm | 2.7.4.13, 2.7.4.14, 2.7.4.25 | F810_RS0102680 | -
Deoxyadenosine Deaminase | 2-deoxyadenosine + H2O + H+ → Deoxyinosine + Ammonium | cytoplasm | 3.5.4.4 | F810_RS0101785 | -
Deoxyadenosine Kinase | ATP + 2-deoxyadenosine → ADP + dAMP(2-) + H+ | cytoplasm | 2.7.1.145, 2.7.1.74, 2.7.1.76 | (F810_RS0108940 or F810_RS0105600) and (F810_RS0108940 or F810_RS0105600) | -
ATP:AMP Phosphotransferase Ec:2.7.4.11 | ATP + dAMP(2-) ⇌ ADP + dADP | cytoplasm | 2.7.4.11 | F810_RS0110455 | -
guanylate kinase (GMPdATP) | dATP + GMP ⇌ dADP + GDP | cytoplasm | 2.7.4.8 | F810_RS0104450 or F810_RS0104685 | -
Nucleoside-Diphosphate Kinase (ATP:dADP) | ATP + dADP ⇌ ADP + dATP | cytoplasm | 2.7.4.6 | F810_RS0102435 | -
Deoxyuridine Kinase (ATP:Deoxyuridine) | ATP + Deoxyuridine → ADP + dUMP + H+ | cytoplasm | 2.7.1.145, 2.7.1.21 | F810_RS0111965 | -
Thymidylate Synthase | dUMP + 5,10-Methylenetetrahydrofolate → 7,8-Dihydrofolate + dTMP | cytoplasm | 2.1.1.45 | F810_RS0102640 | -
DTMP Kinase | ATP + dTMP → ADP + dTDP | cytoplasm | 2.7.4.12, 2.7.4.13, 2.7.4.9 | F810_RS0100165 | -
Nucleoside-Diphosphate Kinase (ATP:dTDP) | ATP + dTDP ⇌ ADP + dTTP | cytoplasm | 2.7.4.6 | F810_RS0102435 | -
Deoxyuridine Phosphorylase | Deoxyuridine + phosphate ⇌ 2-Deoxy-D-ribose 1-phosphate + uracil | cytoplasm | 2.4.2.1, 2.4.2.2, 2.4.2.3, 2.4.2.4 | F810_RS0107305 or F810_RS0107315 | -
Guanylate Kinase (GMP:ATP) | ATP + GMP ⇌ ADP + GDP | cytoplasm | 2.7.4.8 | F810_RS0104685 or F810_RS0104450 | -
GMP Reductase | GMP + 2 H+ + NADPH → IMP + NADP+ + Ammonium | cytoplasm | 1.7.1.7 | F810_RS0106800 | -
Adenylosuccinate Synthase | L-aspartate + GTP + IMP → N6-(1,2-Dicarboxyethyl)-AMP + GDP + 2 H+ + phosphate | cytoplasm | 6.3.4.4 | F810_RS0106795 | -
Guanosine ribohydrolase | Guanosine + H2O → Guanine + D-ribose | cytoplasm | 3.2.2.1 | F810_RS0109715 or F810_RS0108770 or F810_RS0103070 or F810_RS0111005 | -
Inosine hydrolase | H2O + Inosine → Hypoxanthine + D-ribose | cytoplasm | 3.2.2.8 | F810_RS0109715 or F810_RS0108770 or F810_RS0103070 or F810_RS0111005 | -
Nucleoside-Diphosphate Kinase (ATP:GDP) | ATP + GDP ⇌ ADP + GTP | cytoplasm | 2.7.4.6 | F810_RS0102435 | -
Nucleoside-Diphosphate Kinase (ATP:UDP) | ATP + UDP ⇌ ADP + UTP | cytoplasm | 2.7.4.6 | F810_RS0102435 | -
CTP Synthase (NH3) | ATP + Ammonium + UTP → ADP + CTP + 2 H+ + phosphate | cytoplasm | 6.3.4.2 | F810_RS0105215 | -
UTPcytidine 5-phosphotransferase | Cytidine + UTP → CMP + H+ + UDP | cytoplasm | 2.7.1.48 | F810_RS0109995 | -
ribonucleoside-triphosphate reductase (UTP) | Reduced thioredoxin + UTP → dUTP + H2O + Oxidized thioredoxin | cytoplasm | 1.17.4.2 | F810_RS0110955 | -
Nucleoside-Diphosphate Kinase (ATP:dUDP) | ATP + dUDP ⇌ ADP + dUTP | cytoplasm | 2.7.4.6 | F810_RS0102435 | -
Purine-Nucleoside Phosphorylase (Adenosine) | Adenosine + phosphate ⇌ Adenine + alpha-D-Ribose 1-phosphate | cytoplasm | 2.4.2.1 | F810_RS0107305 | -
Purine-Nucleoside Phosphorylase (Xanthosine) | phosphate + xanthosine ⇌ alpha-D-Ribose 1-phosphate + Xanthine | cytoplasm | 2.4.2.-, 2.4.2.1 | F810_RS0107305 | -
Ribonucleoside-Diphosphate Reductase (ADP) | ADP + Reduced thioredoxin → dADP + H2O + Oxidized thioredoxin | cytoplasm | 1.17.4.1 | F810_RS12800 and F810_RS0107470 and F810_RS0100085 | -
Ribonucleoside-Diphosphate Reductase (GDP) | GDP + Reduced thioredoxin → dGDP + H2O + Oxidized thioredoxin | cytoplasm | 1.17.4.1 | F810_RS0100085 and F810_RS12800 and F810_RS0107470 | -
Deoxyguanylate Kinase (dGMP:ATP) | ATP + dGMP ⇌ ADP + dGDP | cytoplasm | 2.7.4.12, 2.7.4.13, 2.7.4.8 | F810_RS0104450 or F810_RS0104685 | -
Nucleoside-Diphosphate Kinase (ATP:dGDP) | ATP + dGDP ⇌ ADP + dGTP | cytoplasm | 2.7.4.6 | F810_RS0102435 | -
Ribonucleoside-Diphosphate Reductase (UDP) | Reduced thioredoxin + UDP → dUDP + H2O + Oxidized thioredoxin | cytoplasm | 1.17.4.1 | F810_RS0107470 and F810_RS12800 and F810_RS0100085 | -
ribonucleoside-triphosphate reductase (ATP) | ATP + Reduced thioredoxin → dATP + H2O + Oxidized thioredoxin | cytoplasm | 1.17.4.2 | F810_RS0110955 | -
ribonucleoside-triphosphate reductase (GTP) | GTP + Reduced thioredoxin → dGTP + H2O + Oxidized thioredoxin | cytoplasm | 1.17.4.2 | F810_RS0110955 | -
Thymidine Kinase (ATP:Thymidine) | ATP + Thymidine → ADP + dTMP + H+ | cytoplasm | 2.7.1.145, 2.7.1.21 | F810_RS0111965 | -
uridylate kinase (UMP) | ATP + UMP → ADP + UDP | cytoplasm | 2.7.4.22 | - | -
Xanthosine hydrolase | H2O + xanthosine → D-ribose + Xanthine | cytoplasm | 3.2.2.8 | F810_RS0109715 or F810_RS0108770 or F810_RS0103070 or F810_RS0111005 | -
ATP:Deoxyguanosine 5-Phosphotransferase | ATP + Deoxyguanosine → ADP + dGMP + H+ | cytoplasm | 2.7.1.113 | (F810_RS0108940 or F810_RS0105600) and (F810_RS0108940 or F810_RS0105600) | -
ITPcytidine 5-phosphotransferase | Cytidine + ITP(3-) → CMP + H+ + IDP(3-) | cytoplasm | 2.7.4.14 | F810_RS0102680 | -
Nucleoside-Diphosphate Kinase (ATP:IDP) | ATP + IDP(3-) ⇌ ADP + ITP(3-) | cytoplasm | 2.7.4.6 | F810_RS0102435 | -

Genes: F810_RS0105015, F810_RS0101600, F810_RS0110455, F810_RS0103405, F810_RS0106795, F810_RS0105215, F810_RS0109995, F810_RS0102680, F810_RS0101785, F810_RS0108940, F810_RS0105600, F810_RS0104450, F810_RS0104685, F810_RS0100165, F810_RS0111965, F810_RS0107305, F810_RS0107315, F810_RS0106800, F810_RS0109715, F810_RS0108770, F810_RS0103070, F810_RS0111005, F810_RS0102435, F810_RS12800, F810_RS0107470, F810_RS0100085, F810_RS0110955, F810_RS0102640

Subsystem: Nucleotide interconversion